Organism: Penicillium subrubescens. Proteins placed by automatic annotation (unreviewed entries).

Other members. Genes: PENSUB_12280 (A0A1Q5SYX7), PENSUB_12027 (A0A1Q5T0E6), PENSUB_9639 (A0A1Q5TCV9), PENSUB_8753 (A0A1Q5TF23), PENSUB_7421 (A0A1Q5TMH3), PENSUB_7144 (A0A1Q5TQ78), PENSUB_5353 (A0A1Q5U9X3), PENSUB_3316 (A0A1Q5UFP8), PENSUB_3020 (A0A1Q5UGE4), PENSUB_1041 (A0A1Q5ULG8), PENSUB_943 (A0A1Q5ULJ6)

Pathway: cellulose degradation (glycan metabolism) in Penicillium subrubescens.
